Organism: Streptomyces caatingaensis. Proteins placed by automatic annotation (unreviewed entries).

Sub-pathway: N(2)-acetyl-L-ornithine from L-glutamate
Step 1 of 4: amino-acid N-acetyltransferase (EC 2.3.1.1); glutamate N-acetyltransferase (EC 2.3.1.35). Genes: argJ (AC230_23615, A0A0K9X8M1), argJ (AC230_20085, A0A0K9XBI3)
  L-glutamate + acetyl-CoA = N-acetyl-L-glutamate + CoA + H(+) [RHEA:24292]
  N(2)-acetyl-L-ornithine + L-glutamate = N-acetyl-L-glutamate + L-ornithine [RHEA:15349]
Step 2 of 4: acetylglutamate kinase (EC 2.7.2.8). Genes: argB (AC230_23620, A0A0K9X8M0)
  N-acetyl-L-glutamate + ATP = N-acetyl-L-glutamyl 5-phosphate + ADP [RHEA:14629]
Step 3 of 4: N-acetyl-gamma-glutamyl-phosphate reductase (EC 1.2.1.38). Genes: argC (AC230_23610, A0A0K9X993), argC (AC230_20090, A0A0K9XBI4)
  N-acetyl-L-glutamate 5-semialdehyde + phosphate + NADP(+) = N-acetyl-L-glutamyl 5-phosphate + NADPH + H(+) [RHEA:21588]
Step 4 of 4: acetylornithine transaminase (EC 2.6.1.11). Genes: argD (AC230_23625, A0A0K9X9L0), argD (AC230_20075, A0A0K9XBT7)
  N(2)-acetyl-L-ornithine + 2-oxoglutarate = N-acetyl-L-glutamate 5-semialdehyde + L-glutamate [RHEA:18049]

Sub-pathway: carbamoyl phosphate from bicarbonate
Step 1 of 1: carbamoyl-phosphate synthase (glutamine-hydrolyzing) (EC 6.3.5.5). Genes: carA (AC230_24270, A0A0K9XB38)
  hydrogencarbonate + L-glutamine + 2 ATP + H2O = carbamoyl phosphate + L-glutamate + 2 ADP + phosphate + 2 H(+) [RHEA:18633]
  L-glutamine + H2O = L-glutamate + NH4(+) [RHEA:15889]
Step 1 of 1: carbamoyl-phosphate synthase (glutamine-hydrolyzing) (EC 6.3.5.5); carbamoyl-phosphate synthase (ammonia) (EC 6.3.4.16). Genes: carB (AC230_24275, A0A0K9X9I4)
  hydrogencarbonate + L-glutamine + 2 ATP + H2O = carbamoyl phosphate + L-glutamate + 2 ADP + phosphate + 2 H(+) [RHEA:18633]
  hydrogencarbonate + NH4(+) + 2 ATP = carbamoyl phosphate + 2 ADP + phosphate + 2 H(+) [RHEA:18029]

Sub-pathway: L-arginine from L-ornithine and carbamoyl phosphate
Step 2 of 3: argininosuccinate synthase (EC 6.3.4.5). Genes: argG (AC230_23825, A0A0K9X8P2)
  L-citrulline + L-aspartate + ATP = 2-(N(omega)-L-arginino)succinate + AMP + diphosphate + H(+) [RHEA:10932]
Step 3 of 3: argininosuccinate lyase (EC 4.3.2.1). Genes: argH (AC230_23830, A0A0K9X9N1)
  2-(N(omega)-L-arginino)succinate = fumarate + L-arginine [RHEA:24020]

Not placed at a step:
Other members. Genes: argR (AC230_23630, A0A0K9XAU4)

Pathway: L-arginine biosynthesis (amino-acid biosynthesis) in Streptomyces caatingaensis.
